Malonyl-CoA biosynthesis in Alicyclobacillus vulcanalis

Class: Lipid metabolism. Proteins placed by automatic annotation (unreviewed entries).

Sub-pathway: malonyl-CoA from acetyl-CoA
Step 1 of 1: biotin carboxylase (EC 6.3.4.14). Genes: SAMN05421799_10272 (A0A1N7KNB7)
  N(6)-biotinyl-L-lysyl-[protein] + hydrogencarbonate + ATP = N(6)-carboxybiotinyl-L-lysyl-[protein] + ADP + phosphate + H(+) [RHEA:13501]
Step 1 of 1: acetyl-CoA carboxytransferase (EC 2.1.3.15). Genes: accD (SAMN05421799_101318, A0A1N7K2P8), accA (SAMN05421799_101319, A0A1N7K371)
  N(6)-carboxybiotinyl-L-lysyl-[protein] + acetyl-CoA = N(6)-biotinyl-L-lysyl-[protein] + malonyl-CoA [RHEA:54728]
